A KEGG organism pathway
Organism: Takifugu rubripes (torafugu) (Eukaryotes > Animals > Fishes > other Teleostei)
Projected from a reference pathway through KEGG orthologs, so not all of it need apply to this organism.

[Reaction sequence 1]
(1) Pyruvate + Thiamin diphosphate => 2-(alpha-Hydroxyethyl)thiamine diphosphate. Pyruvate + Thiamin diphosphate <=> 2-(alpha-Hydroxyethyl)thiamine diphosphate + CO2 (R00014, EC 1.2.4.1). Catalysed by pyruvate dehydrogenase E1 component subunit alpha: 101068389, 101072266; pyruvate dehydrogenase E1 component subunit beta: pdhb (101075620).
(2) 2-(alpha-Hydroxyethyl)thiamine diphosphate + Enzyme N6-(lipoyl)lysine <=> [Dihydrolipoyllysine-residue acetyltransferase] S-acetyldihydrolipoyllysine + Thiamin diphosphate (R03270, EC 1.2.4.1). Catalysed by pyruvate dehydrogenase E1 component subunit alpha: 101068389, 101072266; pyruvate dehydrogenase E1 component subunit beta: pdhb.
(3) [Dihydrolipoyllysine-residue acetyltransferase] S-acetyldihydrolipoyllysine <=> Acetyl-CoA + Enzyme N6-(dihydrolipoyl)lysine. Acetyl-CoA + Enzyme N6-(dihydrolipoyl)lysine <=> CoA + [Dihydrolipoyllysine-residue acetyltransferase] S-acetyldihydrolipoyllysine (R02569, EC 2.3.1.12). Catalysed by pyruvate dehydrogenase E2 component (dihydrolipoyllysine-residue acetyltransferase): dlat (101074729).
- Alternative to steps 1-3: Pyruvate => Acetyl-CoA. Pyruvate + CoA + NAD+ <=> Acetyl-CoA + CO2 + NADH + H+ (R00209, EC 1.2.1.104). Catalysed by pyruvate dehydrogenase E1 component subunit alpha: 101068389, 101072266; pyruvate dehydrogenase E1 component subunit beta: pdhb; dihydrolipoyl dehydrogenase: dld (101063286); pyruvate dehydrogenase E2 component (dihydrolipoyllysine-residue acetyltransferase): dlat.
(4) Enzyme N6-(dihydrolipoyl)lysine <=> Enzyme N6-(lipoyl)lysine. Enzyme N6-(dihydrolipoyl)lysine + NAD+ <=> Enzyme N6-(lipoyl)lysine + NADH + H+ (R07618, EC 1.8.1.4). Catalysed by dihydrolipoyl dehydrogenase: dld.

[Further reactions]
- (S)-Malate <=> Pyruvate + CO2. (S)-Malate + NADP+ <=> Pyruvate + CO2 + NADPH + H+ (R00216, EC 1.1.1.40). Catalysed by malate dehydrogenase (oxaloacetate-decarboxylating)(NADP+): me1 (101068234), me3 (101079726).
- Oxaloacetate <=> (S)-Malate. (S)-Malate + NAD+ <=> Oxaloacetate + NADH + H+ (R00342, EC 1.1.1.37). Catalysed by malate dehydrogenase: mdh1ab (101072315), mdh1aa (101073761); malate dehydrogenase: mdh2 (101064979).
- Phosphoenolpyruvate => Pyruvate. ATP + Pyruvate <=> ADP + Phosphoenolpyruvate (R00200, EC 2.7.1.40). Catalysed by pyruvate kinase: pkmb (445899), pkma (445901), pklr (446067).
- Acetyl phosphate => Acetate. Acetyl phosphate + H2O <=> Acetate + Orthophosphate (R00317, EC 3.6.1.7). Catalysed by acylphosphatase: acyp2 (101070807).
- Acetate <=> Acetyl adenylate. ATP + Acetate <=> Diphosphate + Acetyl adenylate (R00316, EC 6.2.1.1). Catalysed by acetyl-CoA synthetase: acss2l (101065473), 101068854, acss1 (101076567), acss2 (105419474).
- Acetyl adenylate <=> Acetyl-CoA. Acetyl adenylate + CoA <=> AMP + Acetyl-CoA (R00236, EC 6.2.1.1). Catalysed by acetyl-CoA synthetase: acss2l, 101068854, acss1, acss2.
- Acetyl-CoA => Acetoacetyl-CoA. 2 Acetyl-CoA <=> CoA + Acetoacetyl-CoA (R00238, EC 2.3.1.9). Catalysed by acetyl-CoA C-acetyltransferase: acat2 (101073392), acat1 (101073997).
- (S)-Malate <=> Pyruvate. (S)-Malate + NAD+ <=> Pyruvate + CO2 + NADH + H+ (R00214, EC 1.1.1.38). Catalysed by malate dehydrogenase (oxaloacetate-decarboxylating): me2 (101063310).
- Pyruvate => Oxaloacetate. ATP + Pyruvate + HCO3- <=> ADP + Orthophosphate + Oxaloacetate (R00344, EC 6.4.1.1). Catalysed by pyruvate carboxylase: pc (101061461).
- Acetyl-CoA => Malonyl-CoA. ATP + Acetyl-CoA + HCO3- <=> ADP + Orthophosphate + Malonyl-CoA (R00742, EC 6.4.1.2). Catalysed by acetyl-CoA carboxylase / biotin carboxylase 2: acacb (101077743); acetyl-CoA carboxylase / biotin carboxylase 1: acaca (101061739).
- (R)-Lactate => Pyruvate. (R)-Lactate + 2 Ferricytochrome c <=> Pyruvate + 2 Ferrocytochrome c + 2 H+ (R00197, EC 1.1.2.4). Catalysed by D-lactate dehydrogenase (cytochrome): ldhd (105418925).
- Phosphoenolpyruvate => Pyruvate. Nucleoside triphosphate + Pyruvate <=> NDP + Phosphoenolpyruvate (R02320, EC 2.7.1.40). Catalysed by pyruvate kinase: pkmb, pkma, pklr.
- Oxaloacetate <=> Phosphoenolpyruvate. GTP + Oxaloacetate <=> GDP + Phosphoenolpyruvate + CO2 (R00431, EC 4.1.1.32). Catalysed by phosphoenolpyruvate carboxykinase (GTP): pck2 (101070903), pck1 (101071000).
- Oxaloacetate <=> Phosphoenolpyruvate. ITP + Oxaloacetate <=> IDP + Phosphoenolpyruvate + CO2 (R00726, EC 4.1.1.32). Catalysed by phosphoenolpyruvate carboxykinase (GTP): pck2, pck1.
- (S)-Malate <=> Fumarate. (S)-Malate <=> Fumarate + H2O (R01082, EC 4.2.1.2). Catalysed by fumarate hydratase, class II: fh (101063014).
- (S)-Lactate <=> Pyruvate. (S)-Lactate + NAD+ <=> Pyruvate + NADH + H+ (R00703, EC 1.1.1.27). Catalysed by L-lactate dehydrogenase: 101075676, ldha (101079446), ldhba (101079766).
- Ethanol <=> Acetaldehyde. Ethanol + NADP+ <=> Acetaldehyde + NADPH + H+ (R00746, EC 1.1.1.2). Catalysed by alcohol dehydrogenase (NADP+): akr1a1a (101075563), akr1a1b (101077149).
- Acetaldehyde <=> Acetate. Acetaldehyde + NAD+ + H2O <=> Acetate + NADH + H+ (R00710, EC 1.2.1.3). Catalysed by aldehyde dehydrogenase (NAD+): aldh3a2b (101064037), aldh16a1 (101064238), 101075052, 101075274, 101077479; aldehyde dehydrogenase family 9 member A1: aldh9a1b (101062653), 101068320; aldehyde dehydrogenase family 7 member A1: aldh7a1 (101066288).
- Ethanol <=> Acetaldehyde. Ethanol + NAD+ <=> Acetaldehyde + NADH + H+ (R00754, EC 1.1.1.1). Catalysed by S-(hydroxymethyl)glutathione dehydrogenase / alcohol dehydrogenase: 101064925, 101069641, 101078894, 101080063, 115247850, 115247913, 115248527, 115248537.
- (R)-S-Lactoylglutathione => (R)-Lactate. (R)-S-Lactoylglutathione + H2O <=> Glutathione + (R)-Lactate (R01736, EC 3.1.2.6). Catalysed by hydroxyacylglutathione hydrolase: hagh (101069132).
- (R)-Lactaldehyde <=> Methylglyoxal. (R)-Lactaldehyde + NAD+ <=> Methylglyoxal + NADH + H+ (R02527, EC 1.1.1.79). Catalysed by glyoxylate/hydroxypyruvate reductase: grhprb (101071406), grhpra (101076742).
- (R)-S-Lactoylglutathione <=> Methylglyoxal. (R)-S-Lactoylglutathione <=> Glutathione + Methylglyoxal (R02530, EC 4.4.1.5). Catalysed by lactoylglutathione lyase: glo1 (101073381), 101077121.

This pathway is Pyruvate metabolism - Takifugu rubripes (torafugu).
KEGG pathway tru00620
Class: Metabolism > Carbohydrate metabolism

[Modules complete in this genome]
- Pyruvate oxidation, pyruvate => acetyl-CoA (M00307)
